Organism: Porphyromonas levii. Proteins placed by automatic annotation (unreviewed entries).

Sub-pathway: coproporphyrinogen-III from 5-aminolevulinate
Step 3 of 4: uroporphyrinogen-III synthase (EC 4.2.1.75). Genes: E4P47_03635 (A0A4Y8WQP0)
  hydroxymethylbilane = uroporphyrinogen III + H2O [RHEA:18965]

Sub-pathway: protoporphyrinogen-IX from coproporphyrinogen-III (AdoMet route)
Step 1 of 1: coproporphyrinogen dehydrogenase (EC 1.3.98.3). Genes: hemN (E4P47_04980, A0A4Y8WP87)
  coproporphyrinogen III + 2 S-adenosyl-L-methionine = protoporphyrinogen IX + 2 5'-deoxyadenosine + 2 L-methionine + 2 CO2 [RHEA:15425]

Pathway: protoporphyrin-IX biosynthesis (porphyrin-containing compound metabolism) in Porphyromonas levii.
